Organism: Desulfacinum infernum DSM 9756. Proteins placed by automatic annotation (unreviewed entries).

Sub-pathway: S-adenosylmethioninamine from S-adenosyl-L-methionine
Step 1 of 1: adenosylmethionine decarboxylase (EC 4.1.1.50). Genes: speH (SAMN02745206_03022, A0A1M5G0S6)
  S-adenosyl-L-methionine + H(+) = S-adenosyl 3-(methylsulfanyl)propylamine + CO2 [RHEA:15981]

Pathway: S-adenosylmethioninamine biosynthesis (amine and polyamine biosynthesis) in Desulfacinum infernum DSM 9756.
